# Teichoic acid biosynthesis - Acidiphilium cryptum
KEGG pathway acr00552
Organism: Acidiphilium cryptum (Prokaryotes > Bacteria > Alphaproteobacteria > Acidiphilium)
The steps and any description are KEGG's general ones. This genome's genes are matched to them by orthology.
Class: Metabolism > Glycan biosynthesis and metabolism

Reactions
- di-trans,poly-cis-Undecaprenyl diphosphate => di-trans,poly-cis-Undecaprenyl phosphate. di-trans,poly-cis-Undecaprenyl diphosphate + H2O <=> di-trans,poly-cis-Undecaprenyl phosphate + Orthophosphate (R05627, EC 3.6.1.27). Catalysed by undecaprenyl-diphosphatase: Acry_0723.
- N-Acetyl-alpha-D-glucosaminyl-diphospho-ditrans,octacis-undecaprenol + UDP-N-acetyl-D-mannosamine => N-Acetyl-beta-D-mannosaminyl-(1->4)-N-acetyl-alpha-D-glucosaminyl-diphospho-ditrans,octacis-undecaprenol. UDP-N-acetyl-D-mannosamine + N-Acetyl-alpha-D-glucosaminyl-diphospho-ditrans,octacis-undecaprenol <=> N-Acetyl-beta-D-mannosaminyl-(1->4)-N-acetyl-alpha-D-glucosaminyl-diphospho-ditrans,octacis-undecaprenol + UDP (R06129, EC 2.4.1.187). Catalysed by N-acetylglucosaminyldiphosphoundecaprenol N-acetyl-beta-D-mannosaminyltransferase: Acry_1517.
